Organism: Stygiolobus azoricus FC6, genome GCF_009729035.1 (Crenarchaeota); 1 of 8 orthologous groups of one pathway present.

- RpiA, Ribose 5-phosphate isomerase A (COG0120; EC 5.3.1.6): D1868_RS04795 (WP_156006072.1, 224 aa)
  aldehydo-D-ribose 5-phosphate = D-ribulose 5-phosphate
Not found in this genome: Zwf (COG0364), Pgl (COG0363), Gnd (COG0362), Rpe (COG0036), RpiB (COG0698), TktA (COG0021), TalB (COG0176)

Pathway or system: Pentose phosphate pathway.
